Purine and Pyrimidine Biosynthesis in Porphyrobacter donghaensis DSM 16220
Subsystem of EMBL GEMs Porphyrobacter donghaensis DSM 16220, a genome-scale metabolic model of Porphyrobacter donghaensis DSM 16220. It holds 21 reactions and 19 genes.
The model file names no subsystems; reactions are grouped by the subsystem or pathway that their identifiers have in BiGG, VMH, KEGG or MetaCyc, so a group may be only a fragment of its pathway.

1. Adenylosuccinate synthase (ADSS), EC 6.3.4.4
   L-Aspartate + GTP + IMP => N6-(1,2-Dicarboxyethyl)-AMP + GDP + 2 H+ + Phosphate  (cytosol)
   Genes: WP_086607987.1

2. Adenylsuccinate lyase (ADSL1r), EC 4.3.2.2
   N6-(1,2-Dicarboxyethyl)-AMP <=> AMP + Fumarate  (cytosol)
   Genes: WP_086607812.1

3. Adenylosuccinate lyase (ADSL2r), EC 4.3.2.2
   (S)-2-[5-Amino-1-(5-phospho-D-ribosyl)imidazole-4-carboxamido]succinate <=> 5-Amino-1-(5-Phospho-D-ribosyl)imidazole-4-carboxamide + Fumarate  (cytosol)
   Genes: WP_086607812.1

4. Phosphoribosylaminoimidazolecarboxamide formyltransferase (AICART), EC 2.1.2.3
   10-Formyltetrahydrofolate + 5-Amino-1-(5-Phospho-D-ribosyl)imidazole-4-carboxamide <=> 5-Formamido-1-(5-phospho-D-ribosyl)imidazole-4-carboxamide + 5,6,7,8-Tetrahydrofolate  (cytosol)
   Genes: WP_086606812.1

5. IMP cyclohydrolase (IMPC), EC 3.5.4.10
   H2O + IMP <=> 5-Formamido-1-(5-phospho-D-ribosyl)imidazole-4-carboxamide  (cytosol)
   Genes: WP_086606812.1

6. Phosphoribosylglycinamide formyltransferase (GARFT), EC 2.1.2.2
   10-Formyltetrahydrofolate + N1-(5-Phospho-D-ribosyl)glycinamide <=> N2-Formyl-N1-(5-phospho-D-ribosyl)glycinamide + H+ + 5,6,7,8-Tetrahydrofolate  (cytosol)
   Genes: WP_086606550.1 or WP_086608959.1

7. Phosphoribosylformylglycinamidine synthase (PRFGS), EC 6.3.5.3
   ATP + N2-Formyl-N1-(5-phospho-D-ribosyl)glycinamide + L-Glutamine + H2O => ADP + 2-(Formamido)-N1-(5-phospho-D-ribosyl)acetamidine + L-Glutamate + H+ + Phosphate  (cytosol)
   Genes: WP_086607454.1

8. Phosphoribosylaminoimidazole synthase (PRAIS), EC 6.3.3.1
   ATP + 2-(Formamido)-N1-(5-phospho-D-ribosyl)acetamidine => ADP + 5-amino-1-(5-phospho-D-ribosyl)imidazole + 2 H+ + Phosphate  (cytosol)
   Genes: WP_086608960.1

9. Aspartate carbamoyltransferase (ASPCT), EC 2.1.3.2
   L-Aspartate + Carbamoyl phosphate => N-Carbamoyl-L-aspartate + H+ + Phosphate  (cytosol)
   Genes: WP_086608672.1

10. Dihydroorotase (DHORTS), EC 3.5.2.3
   (S)-Dihydroorotate + H2O <=> N-Carbamoyl-L-aspartate + H+  (cytosol)
   Genes: WP_086608127.1 or WP_086608673.1

11. CTP synthase (glutamine) (CTPS2), EC 6.3.4.2
   ATP + L-Glutamine + H2O + UTP => ADP + CTP + L-Glutamate + 2 H+ + Phosphate  (cytosol)
   Genes: WP_086607612.1

12. Dihydoorotic acid dehydrogenase (quinone8) (DHORD2)
   (S)-Dihydroorotate + Ubiquinone-8 => Orotate + Ubiquinol-8  (cytosol)

13. Orotate phosphoribosyltransferase (ORPT), EC 2.4.2.10
   Orotidine 5'-phosphate + Diphosphate <=> Orotate + 5-Phospho-alpha-D-ribose 1-diphosphate  (cytosol)
   Genes: WP_086608104.1

14. Glutamine phosphoribosyldiphosphate amidotransferase (GLUPRT), EC 2.4.2.14
   L-Glutamine + H2O + 5-Phospho-alpha-D-ribose 1-diphosphate => L-Glutamate + Diphosphate + 5-Phospho-beta-D-ribosylamine  (cytosol)
   Genes: WP_086607706.1

15. Phosphoribosylglycinamide synthase (PRAGSr), EC 6.3.4.13
   ATP + Glycine + 5-Phospho-beta-D-ribosylamine <=> ADP + N1-(5-Phospho-D-ribosyl)glycinamide + H+ + Phosphate  (cytosol)
   Genes: WP_086606766.1 or WP_086608960.1

16. GAR transformylase-T (GART), EC 2.1.2.-
   ATP + Formate + N1-(5-Phospho-D-ribosyl)glycinamide => ADP + N2-Formyl-N1-(5-phospho-D-ribosyl)glycinamide + H+ + Phosphate  (cytosol)
   Genes: WP_086606550.1

17. IMP dehydrogenase (IMPD), EC 1.1.1.205
   H2O + IMP + Nicotinamide adenine dinucleotide => H+ + Nicotinamide adenine dinucleotide - reduced + Xanthosine 5'-phosphate  (cytosol)
   Genes: WP_086606875.1 or WP_086607716.1

18. GMP synthase (GMPS), EC 6.3.5.2
   ATP + Ammonium + Xanthosine 5'-phosphate => AMP + GMP + 2 H+ + Diphosphate  (cytosol)
   Genes: WP_086606317.1

19. GMP synthase (GMPS2), EC 6.3.5.2
   ATP + L-Glutamine + H2O + Xanthosine 5'-phosphate => AMP + L-Glutamate + GMP + 2 H+ + Diphosphate  (cytosol)
   Genes: WP_086606317.1

20. Orotidine-5'-phosphate decarboxylase (OMPDC), EC 4.1.1.23
   H+ + Orotidine 5'-phosphate => CO2 + UMP  (cytosol)
   Genes: WP_086607814.1

21. Phosphoribosylaminoimidazolesuccinocarboxamide synthase (PRASCSi), EC 6.3.2.6
   5-amino-1-(5-phospho-D-ribosyl)imidazole-4-carboxylate + L-Aspartate + ATP => (S)-2-[5-Amino-1-(5-phospho-D-ribosyl)imidazole-4-carboxamido]succinate + ADP + H+ + Phosphate  (cytosol)
   Genes: WP_086608060.1

Genes: WP_086607812.1, WP_086607987.1, WP_086606812.1, WP_086608672.1, WP_086607612.1, WP_086608127.1, WP_086608673.1, WP_086606550.1, WP_086608959.1, WP_086607706.1, WP_086606317.1, WP_086606875.1, WP_086607716.1, WP_086607814.1, WP_086608104.1, WP_086606766.1, WP_086608960.1, WP_086608060.1, WP_086607454.1